Ligand: angptl3
Organism: Xenopus tropicalis

Receptors in cell-cell communication lists:
itgav: listed by ConnectomeDB2025; inferred from the human pair; PMID 11877390
itgb3: listed by ConnectomeDB2025; inferred from the human pair; PMID 11877390